Glutathione metabolism in Streptomyces clavuligerus

Class: Sulfur metabolism. Proteins placed by automatic annotation (unreviewed entries).

Member: gamma-glutamyltransferase (EC 2.3.2.2); glutathione gamma-glutamate hydrolase (EC 3.4.19.13). Genes: SCLAV_5033 (E2PX29)
  an N-terminal (5-L-glutamyl)-[peptide] + an alpha-amino acid = 5-L-glutamyl amino acid + an N-terminal L-alpha-aminoacyl-[peptide] [RHEA:23904]
  glutathione + H2O = L-cysteinylglycine + L-glutamate [RHEA:28807]
  an S-substituted glutathione + H2O = an S-substituted L-cysteinylglycine + L-glutamate [RHEA:59468]
